Organism: Xanthomonas theicola. Proteins placed by automatic annotation (unreviewed entries).

Sub-pathway: L-glutamate from L-proline
Step 2 of 2: L-glutamate gamma-semialdehyde dehydrogenase (EC 1.2.1.88); proline dehydrogenase (EC 1.5.5.2). Genes: XthCFBP4691_03920 (A0A2S6ZJL8)
  L-glutamate 5-semialdehyde + NAD(+) + H2O = L-glutamate + NADH + 2 H(+) [RHEA:30235]
  L-proline + a quinone = (S)-1-pyrroline-5-carboxylate + a quinol + H(+) [RHEA:23784]

Pathway: L-proline degradation into L-glutamate (amino-acid degradation) in Xanthomonas theicola.
